Pathway: Glutathione metabolism - Cytobacillus spongiae
KEGG pathway cspg00480
Organism: Cytobacillus spongiae (Prokaryotes > Bacteria > Bacilli > Cytobacillus)
Genes are placed on KEGG's reference pathway by orthology. The organism may not use every step.
Class: Metabolism > Metabolism of other amino acids

Reactions:
- 5-Oxoproline => L-Glutamate. ATP + 5-Oxoproline + 2 H2O <=> ADP + Orthophosphate + L-Glutamate (R00251, EC 3.5.2.9). Catalysed by 5-oxoprolinase (ATP-hydrolysing) subunit A: LS684_11745, LS684_23425.
- Glutathione => Glutathione disulfide. Hydrogen peroxide + 2 Glutathione <=> Glutathione disulfide + 2 H2O (R00274, EC 1.11.1.9). Catalysed by glutathione peroxidase: LS684_12765, LS684_16540.
- Glutathione => Cys-Gly + L-Glutamate. Glutathione + H2O <=> Cys-Gly + L-Glutamate (R00494, EC 3.4.19.13). Catalysed by gamma-glutamyltranspeptidase / glutathione hydrolase: LS684_19155.
- Cys-Gly => Glycine + L-Cysteine. Cys-Gly + H2O <=> L-Cysteine + Glycine (R00899, EC 3.4.11.1). Catalysed by leucyl aminopeptidase: LS684_17410.
- Glutathione + L-Amino acid => (5-L-Glutamyl)-L-amino acid + Cys-Gly. Glutathione + L-Amino acid <=> Cys-Gly + (5-L-Glutamyl)-L-amino acid (R01262, EC 2.3.2.2). Catalysed by gamma-glutamyltranspeptidase / glutathione hydrolase: LS684_19155.
- R-S-Glutathione => R-S-Cysteinylglycine + L-Glutamate. R-S-Glutathione + H2O <=> R-S-Cysteinylglycine + L-Glutamate (R03916, EC 2.3.2.2). Catalysed by gamma-glutamyltranspeptidase / glutathione hydrolase: LS684_19155.
- R-S-Cysteinylglycine => S-Substituted L-cysteine + Glycine. R-S-Cysteinylglycine + H2O <=> S-Substituted L-cysteine + Glycine (R04951, EC 3.4.11.1). Catalysed by leucyl aminopeptidase: LS684_17410.
- NADP+ => NADPH. Isocitrate + NADP+ <=> 2-Oxoglutarate + CO2 + NADPH + H+ (R00267, EC 1.1.1.42). Catalysed by isocitrate dehydrogenase: icd (LS684_16030).
- NADP+ => NADPH. 6-Phospho-D-gluconate + NADP+ <=> D-Ribulose 5-phosphate + CO2 + NADPH + H+ (R01528, EC 1.1.1.44). Catalysed by 6-phosphogluconate dehydrogenase: gnd (LS684_04635), gndA (LS684_13915).
- NADP+ => NADPH. beta-D-Glucose 6-phosphate + NADP+ <=> D-Glucono-1,5-lactone 6-phosphate + NADPH + H+ (R02736, EC 1.1.1.363, 1.1.1.49). Catalysed by glucose-6-phosphate 1-dehydrogenase: zwf (LS684_13905).
- Putrescine => Spermidine. S-Adenosylmethioninamine + Putrescine <=> 5'-Methylthioadenosine + Spermidine (R01920, EC 2.5.1.16). Catalysed by spermidine synthase: speE (LS684_19515).
- Cadaverine => Aminopropylcadaverine. S-Adenosylmethioninamine + Cadaverine <=> 5'-Methylthioadenosine + Aminopropylcadaverine (R08359, EC 2.5.1.16). Catalysed by spermidine synthase: speE.

Compounds on the reference map, across all species:
NADPH; NADP+; Acetyl-CoA; L-Glutamate; Glycine; Glutathione; Ascorbate; L-Ornithine; L-Cysteine; Glutathione disulfide; Putrescine; L-Amino acid; Spermidine; gamma-L-Glutamyl-L-cysteine; Spermine; RX; Cys-Gly; Cadaverine; 5-Oxoproline; Trypanothione; R-S-Glutathione; Trypanothione disulfide; Bis-gamma-glutamylcystine; (5-L-Glutamyl)-L-amino acid; Dehydroascorbate; S-Substituted L-cysteine; S-Substituted N-acetyl-L-cysteine; R-S-Cysteinylglycine; Glutathionylspermidine; Glutathionylspermine; Bis(glutathionyl)spermine; Bis(glutathionyl)spermine disulfide; Aminopropylcadaverine; Glutathionylaminopropylcadaverine; Homotrypanothione; Homotrypanothione disulfide; Tryparedoxin; Tryparedoxin disulfide

Related pathways:
- Arginine biosynthesis; Alanine, aspartate and glutamate metabolism; Cysteine and methionine metabolism; Taurine and hypotaurine metabolism; Cyanoamino acid metabolism
